Organism: Pontimonas salivibrio. Proteins placed by automatic annotation (unreviewed entries).

Sub-pathway: D-alanine from L-alanine
Step 1 of 1: alanine racemase (EC 5.1.1.1). Genes: C3B54_11346 (A0A2L2BNW1)
  L-alanine = D-alanine [RHEA:20249]

Pathway: D-alanine biosynthesis (amino-acid biosynthesis) in Pontimonas salivibrio.
